# RNA polymerase - Acinetobacter variabilis
KEGG pathway avb03020
Organism: Acinetobacter variabilis (Prokaryotes > Bacteria > other Gammaproteobacteria > Acinetobacter)
The steps and any description are KEGG's general ones. This genome's genes are matched to them by orthology.
Class: Genetic Information Processing > Transcription

[Genes]
  rpoB (RYU24_28000): DNA-directed RNA polymerase subunit beta [K03043; EC 2.7.7.6]
  rpoC (RYU24_27990): DNA-directed RNA polymerase subunit beta' [K03046; EC 2.7.7.6]
  rpoA (RYU24_04750): DNA-directed RNA polymerase subunit alpha [K03040; EC 2.7.7.6]
  rpoZ (RYU24_03680): DNA-directed RNA polymerase subunit omega [K03060; EC 2.7.7.6]
